Galactose metabolism in Pseudoclavibacter helvolus G8
Subsystem of EMBL GEMs Pseudoclavibacter helvolus G8, a genome-scale metabolic model of Pseudoclavibacter helvolus G8. It holds 4 reactions and 2 genes.
The model file names no subsystems; reactions are grouped by the subsystem or pathway that their identifiers have in BiGG, VMH, KEGG or MetaCyc, so a group may be only a fragment of its pathway.

1. Galactose 1 phosphate uridylyltransferase, EC 2.7.7.64
   Alpha-D-Galactose 1-phosphate + H+ + UTP ⇌ Diphosphate + UDPgalactose  (cytosol)
   Genes: WP_082775487.1

2. Raffinose galactohydrolase, EC 3.2.1.22
   H2O + Raffinose → D-Galactose + Sucrose  (cytosol)
   Genes: WP_068493687.1

3. Beta-glucuronidase (tryptophanyl)
   H2O + Tryptophanyl-beta-D-glucuronide → D-Glucuronate + H+ + L-Tryptophan  (cytosol)

4. Glucuronosyltransferase (tryptophanyl)
   L-Tryptophan + UDP-D-glucuronate ⇌ UDP + Tryptophanyl-beta-D-glucuronide  (cytosol)

Genes: WP_082775487.1, WP_068493687.1